A KEGG organism pathway
Organism: Cyanobacterium stanieri (Prokaryotes > Bacteria > Cyanobacteriota > Cyanobacterium)
Projected from a reference pathway through KEGG orthologs, so not all of it need apply to this organism.

## Reactions
- 4-Cresol => 4-Hydroxybenzaldehyde. 4-Cresol + 4 Oxidized azurin + H2O <=> 4-Hydroxybenzaldehyde + 4 Reduced azurin + 4 H+ (R02675, EC 1.17.9.1). Catalysed by 4-cresol dehydrogenase (hydroxylating) flavoprotein subunit: Cyast_1815.
- 3-Chloro-2-methyldienelactone => 3-Chloro-2-methylmaleylacetate. 3-Chloro-2-methyldienelactone + H2O <=> 3-Chloro-2-methylmaleylacetate (R09220, EC 3.1.1.45). Catalysed by carboxymethylenebutenolidase: Cyast_1523, Cyast_2203.
- 2-Chloro-5-methyl-cis-dienelactone => 2-Chloro-5-methylmaleylacetate. 2-Chloro-5-methyl-cis-dienelactone + H2O <=> 2-Chloro-5-methylmaleylacetate (R09222, EC 3.1.1.45). Catalysed by carboxymethylenebutenolidase: Cyast_1523, Cyast_2203.
- 2,4-Dimethylphenol => 4-Hydroxy-3-methylbenzaldehyde. 2,4-Dimethylphenol + 4 Oxidized azurin + H2O <=> 4-Hydroxy-3-methylbenzaldehyde + 4 Reduced azurin + 4 H+ (R11194, EC 1.17.9.1). Catalysed by 4-cresol dehydrogenase (hydroxylating) flavoprotein subunit: Cyast_1815.

The pathway described above: Toluene degradation - Cyanobacterium stanieri
KEGG pathway csn00623
Class: Metabolism > Xenobiotics biodegradation and metabolism
